# Degradation of flavonoids - Acholeplasma brassicae
KEGG pathway abra00946
Organism: Acholeplasma brassicae (Prokaryotes > Bacteria > Mycoplasmatota > Acholeplasma)
Projected from a reference pathway through KEGG orthologs, so not all of it need apply to this organism.
Class: Metabolism > Biosynthesis of other secondary metabolites

Flavonoids are polyphenolic compounds with the C6-C3-C6 skeleton structure. Natural flavonoids, including their O-glycoside and C-glycoside forms, are synthesized as plant secondary metabolites and thus ubiquitously found in foods of plant origin. Because of the potential health benefits of dietary flavonoids, there has been much interest in characterizing the involvement of gut microbiome and identifying key metabolites and their interactions. For example, equol metabolized from soy products is known to have estrogenic activity.

Reactions:
* Daidzin => Daidzein. Daidzin + H2O <=> Daidzein + beta-D-Glucose (R13051, EC 3.2.1.21). Catalysed by beta-glucosidase: BN85309520, bglX (BN85304390), bglX (BN85304700).
* Genistin => Genistein. Genistin + H2O <=> Genistein + beta-D-Glucose (R13052, EC 3.2.1.21). Catalysed by beta-glucosidase: BN85309520, bglX.
* Rutin => Isoquercitrin. Rutin + H2O <=> Isoquercitrin + beta-L-Rhamnose (R13063, EC 3.2.1.40). Catalysed by alpha-L-rhamnosidase: BN85301020.
* Isoquercitrin => Quercetin. Isoquercitrin + H2O <=> Quercetin + beta-D-Glucose (R13065, EC 3.2.1.21). Catalysed by beta-glucosidase: BN85309520, bglX.
* Naringin => Naringenin 7-O-beta-D-glucoside. Naringin + H2O <=> Naringenin 7-O-beta-D-glucoside + beta-L-Rhamnose (R13064, EC 3.2.1.40). Catalysed by alpha-L-rhamnosidase: BN85301020.
* Naringenin 7-O-beta-D-glucoside => Naringenin. Naringenin 7-O-beta-D-glucoside + H2O <=> Naringenin + beta-D-Glucose (R13081, EC 3.2.1.21). Catalysed by beta-glucosidase: BN85309520, bglX.
